Pantothenate biosynthesis III

Organism: Nicotiana attenuata
Source: Plant Reactome R-NAT-1119568; GO: pantothenate biosynthetic process (GO:0015940)

Inferred computationally, by protein orthology, from the curated rice pathway; names of forms and residue numbers follow that pathway's proteins.

Parent pathway: Cofactor biosyntheses

Steps:

(1) pantoyl lactone+beta-alanine->pantothenate
Inputs: pantoyl lactone + b-Ala
Outputs: PanK
Compartment: cytosol
Catalysed by: PANC, pantoate-beta-alanine ligase activity (EC 6.3.2.1)
Where:
  pantoyl lactone = (R)-pantolactone
  b-Ala = beta-alanine zwitterion
  PanK = (R)-pantothenate
Leads on, in another pathway, to: Pantothenate kinase (in Pantothenate and coenzyme A biosynthesis III)

Participating genes (1): PANC